Pentose phosphate pathway in Mycolicibacterium alvei

Class: Carbohydrate degradation. Proteins placed by automatic annotation (unreviewed entries).

Sub-pathway: D-glyceraldehyde 3-phosphate and beta-D-fructose 6-phosphate from D-ribose 5-phosphate and D-xylulose 5-phosphate (non-oxidative stage)
Step 2 of 3: transaldolase (EC 2.2.1.2). Genes: tal (MALV_10350, A0A6N4UM60)
  D-sedoheptulose 7-phosphate + D-glyceraldehyde 3-phosphate = D-erythrose 4-phosphate + beta-D-fructose 6-phosphate [RHEA:17053]

Sub-pathway: D-ribulose 5-phosphate from D-glucose 6-phosphate (oxidative stage)
Step 1 of 3: glucose-6-phosphate dehydrogenase (NADP(+)) (EC 1.1.1.49); glucose-6-phosphate dehydrogenase [NAD(P)(+)] (EC 1.1.1.363). Genes: zwf (MALV_10360, A0A6N4UQV8)
  D-glucose 6-phosphate + NADP(+) = 6-phospho-D-glucono-1,5-lactone + NADPH + H(+) [RHEA:15841]
Step 2 of 3: 6-phosphogluconolactonase (EC 3.1.1.31). Genes: pgl (MALV_10380, A0A6N4UPW8)
  6-phospho-D-glucono-1,5-lactone + H2O = 6-phospho-D-gluconate + H(+) [RHEA:12556]
Step 3 of 3: phosphogluconate dehydrogenase (NADP(+)-dependent, decarboxylating) (EC 1.1.1.44). Genes: gnd (MALV_06140, A0A6N4UM34)
  6-phospho-D-gluconate + NADP(+) = D-ribulose 5-phosphate + CO2 + NADPH [RHEA:10116]
